Carbohydrate-active enzymes of one genome, by CAZy family (locus or protein name [GenBank protein]).
Glycoside Hydrolases (GH) in 13 proteins; GlycosylTransferases (GT) in 19 proteins; Carbohydrate Esterases (CE) in 1 proteins; Carbohydrate-Binding Modules (CBM) in 4 proteins

GH1
  UW38_C0001G1064 [AKM80894.1]
GH5
  UW38_C0001G0458 [AKM80314.1]
GH13
  UW38_C0001G0852 [AKM80691.1]
GH15
  UW38_C0001G0155 [AKM80023.1]
GH37
  UW38_C0001G0399 [AKM80256.1]
GH57
  UW38_C0001G0154 [AKM80022.1]
GH97
  UW38_C0001G0504 [AKM80354.1]
GH104
  UW38_C0001G0085 [AKM79954.1]
GH172
  UW38_C0001G0591 [AKM80439.1]
GH176
  UW38_C0001G0024 [AKM79895.1]
GHnc
  UW38_C0001G0451 [AKM80307.1]
GT2
  UW38_C0001G0063 [AKM79933.1]
  UW38_C0001G0143 [AKM80012.1]
  UW38_C0001G0720 [AKM80564.1]
  UW38_C0001G0740 [AKM80584.1]
GT4
  UW38_C0001G0398 [AKM80255.1]
  UW38_C0001G0729 [AKM80573.1]
  UW38_C0001G0725 [AKM80569.1]
  UW38_C0001G0153 [AKM80021.1]
  UW38_C0001G0029 [AKM79900.1]
  UW38_C0001G0726 (WbpX) [AKM80570.1]
  UW38_C0001G0727 [AKM80571.1]
  UW38_C0001G0741 [AKM80585.1]
  UW38_C0001G0030 [AKM79901.1]
  UW38_C0001G0027 [AKM79898.1]
  UW38_C0001G0717 [AKM80561.1]
GT28
  UW38_C0001G1074 (MurG) (fragment) [AKM80904.1]
GT51
  UW38_C0001G0253 [AKM80116.1]
  UW38_C0001G0541 [AKM80390.1]
GT119
  UW38_C0001G1073 [AKM80903.1]
CE14
  UW38_C0001G0846 [AKM80685.1]
CBM48+GH13
  UW38_C0001G0065 [AKM79935.1]
CBM50
  UW38_C0001G0674 [AKM80519.1]
CBM50+CBM50
  UW38_C0001G0434 [AKM80290.1]
CBM50+GHnc
  UW38_C0001G0074 [AKM79943.1]

The entry described above is Candidatus Saccharibacteria bacterium GW2011_GWC2_44_17.